GMP biosynthesis in Mannheimia pernigra

Class: Purine metabolism. Proteins placed by automatic annotation (unreviewed entries).

Sub-pathway: GMP from XMP (L-Gln route)
Step 1 of 1: GMP synthase (glutamine-hydrolyzing) (EC 6.3.5.2). Genes: guaA (HV559_06725, A0A7D5DY47)
  XMP + L-glutamine + ATP + H2O = GMP + L-glutamate + AMP + diphosphate + 2 H(+) [RHEA:11680]
